Endocytosis - Mercurialis annua (annual mercury)
KEGG pathway mean04144
Organism: Mercurialis annua (annual mercury) (Eukaryotes > Plants > Eudicots > Spurge family)
Projected from a reference pathway through KEGG orthologs, so not all of it need apply to this organism.
Only part of this genome's gene assignments is listed here.
Class: Cellular Processes > Transport and catabolism

[Interactions and regulation (reference wiring, genes placed by orthology)]
126682702 [CHMP1] binds 126656321 [CHMP2B].

[Genes]
126655356: phosphatidylinositol 4-phosphate 5-kinase 2-like [K00889; EC 2.7.1.68]
126656435: phosphatidylinositol 4-phosphate 5-kinase 1 [K00889; EC 2.7.1.68]
126660515: phosphatidylinositol 4-phosphate 5-kinase 7 [K00889; EC 2.7.1.68]
126676669: phosphatidylinositol 4-phosphate 5-kinase 4-like [K00889; EC 2.7.1.68]
126679241: phosphatidylinositol 4-phosphate 5-kinase 9 [K00889; EC 2.7.1.68]
126682386: phosphatidylinositol 4-phosphate 5-kinase 7-like [K00889; EC 2.7.1.68]
126683282: phosphatidylinositol 4-phosphate 5-kinase 6-like isoform X2 [K00889; EC 2.7.1.68]
126688173: putative phosphatidylinositol 4-phosphate 5-kinase 11 isoform X3 [K00889; EC 2.7.1.68]
126653583: phospholipase D beta 2-like [K01115; EC 3.1.4.4]
126659642: phospholipase D delta-like [K01115; EC 3.1.4.4]
126668713: phospholipase D alpha 1-like [K01115; EC 3.1.4.4]
126668922: phospholipase D zeta 1 [K01115; EC 3.1.4.4]
126670333: phospholipase D alpha 1-like [K01115; EC 3.1.4.4]
126673489: phospholipase D zeta 1-like [K01115; EC 3.1.4.4]
126678768: phospholipase D beta 1-like [K01115; EC 3.1.4.4]
126678769: phospholipase D beta 1-like [K01115; EC 3.1.4.4]
126679027: phospholipase D delta [K01115; EC 3.1.4.4]
126681029: phospholipase D alpha 4 [K01115; EC 3.1.4.4]
126686050: phospholipase D alpha 1 [K01115; EC 3.1.4.4]
126686559: phospholipase D delta-like [K01115; EC 3.1.4.4]
126660384: dynamin-2A [K01528; EC 3.6.5.5]
126667727: dynamin-2A-like [K01528; EC 3.6.5.5]
126655635: heat shock cognate 70 kDa protein 2-like [K03283]
126660747: clathrin heavy chain [K04646]
126688057: actin related protein 2/3 complex, subunit 5 [K05754]
126666940: actin related protein 2/3 complex, subunit 4 [K05755]
126665192: actin related protein 2/3 complex, subunit 3 [K05756]
126678179: actin related protein 2/3 complex, subunit 1A/1B [K05757]
126674949: actin-related protein 2/3 complex subunit 2A [K05758]
126654745: ras-related protein Rab7-like [K07897; EC 3.6.5.2]
126654867: ras-related protein Rab7 [K07897; EC 3.6.5.2]
126679765: ras-related protein Rab7 [K07897; EC 3.6.5.2]
126681543: ras-related protein Rab7 [K07897; EC 3.6.5.2]
126660431: ras-related protein RABE1c [K07901]
126673775: ras-related protein RABA1d [K07904]
126687087: ras-related protein Rab11C [K07904]
126654719: ADP-ribosylation factor 1-like isoform X1 [K07937]
130014507: uncharacterized protein LOC130014507 [K07937]
126673530: F-actin-capping protein subunit alpha [K10364]
126654861: F-actin-capping protein subunit beta [K10365]
126686022: AP-2 complex subunit alpha [K11824]
126682376: AP-2 complex subunit mu-1 [K11826]
126681684: AP-2 complex subunit sigma-1 [K11827]
126654579: AMSH-like ubiquitin thioesterase 2 isoform X1 [K11866; EC 3.4.19.12]
126669219: AMSH-like ubiquitin thioesterase 3 [K11866; EC 3.4.19.12]
126688004: AMSH-like ubiquitin thioesterase 1 [K11866; EC 3.4.19.12]
126665097: ESCRT-I complex subunit VPS28 [K12184]
126677533: ESCRT-I complex subunit VPS37 [K12185]
126687356: ESCRT-II complex subunit VPS25 [K12189]
126661143: ESCRT-II complex subunit VPS36 [K12190]
126656321: charged multivesicular body protein 2B [K12192]
126666037: charged multivesicular body protein 3 [K12193]
126669530: charged multivesicular body protein 6 [K12195]
126682702: charged multivesicular body protein 1 [K12197]
126653589: charged multivesicular body protein 5 [K12198]
126675493: programmed cell death 6-interacting protein [K12200]
126660958: epsin-3-like [K12471]
126667464: uncharacterized protein LOC126667464 [K12471]
126686618: vacuolar protein sorting-associated protein 45 [K12479]
126670050: probable ADP-ribosylation factor GTPase-activating protein AGD15 [K12486]
126675292: ADP-ribosylation factor GTPase-activating protein AGD12-like [K12486]
126671365: ADP-ribosylation factor GTPase-activating protein AGD1 isoform X1 [K12489]
126673787: ADP-ribosylation factor GTPase-activating protein AGD3 [K12489]
126660900: ADP-ribosylation factor GTPase-activating protein 1 [K12492]
126682247: ADP-ribosylation factor GTPase-activating protein 2/3 [K12493]
126685932: charged multivesicular body protein 7 [K15053]
126683068: actin-related protein 2 [K17260]
126678857: sorting nexin-1/2 [K17917]
126674987: vacuolar protein sorting-associated protein 29 [K18467]
126655857: actin-related protein 3 [K18584]
126679054: maspardin [K19367]
